Organism: Rattus norvegicus (translated from human by orthology)
Evidence: text mining, prediction, high-throughput screens or automatic expansion of pathway diagrams; not curated as such by hand

Text-mined or predicted regulation:
Transcription factors without a cited paper, each regulates transcription of [this gene product]: A0A8I5ZMQ8, E2f4, Ets1, Foxa1, Foxp1, Hnf4a, Prdm14, Tfap2c [PAZAR, DoRothEA confidence D]; Fos [ENCODE-proximal, PAZAR, DoRothEA confidence D]; Irf3 [ReMap, DoRothEA confidence D]; Nfya [ENCODE-proximal, ReMap, DoRothEA confidence D]; Nfyb [ENCODE-proximal]

Target: Spryd3
Identifier: F1M7P8